Chorismate biosynthesis in Lutispora thermophila DSM 19022

Class: Metabolic intermediate biosynthesis. Proteins placed by automatic annotation (unreviewed entries).

Sub-pathway: chorismate from D-erythrose 4-phosphate and phosphoenolpyruvate
Step 3 of 7: 3-dehydroquinate dehydratase (EC 4.2.1.10). Genes: aroD (SAMN02745176_01137, A0A1M6DJD7)
  3-dehydroquinate = 3-dehydroshikimate + H2O [RHEA:21096]
Step 4 of 7: shikimate dehydrogenase (NADP(+)) (EC 1.1.1.25). Genes: aroE (SAMN02745176_00663, A0A1M6CA27)
  shikimate + NADP(+) = 3-dehydroshikimate + NADPH + H(+) [RHEA:17737]
Step 4 of 7: shikimate dehydrogenase (NADP(+)) (EC 1.1.1.25); quinate/shikimate dehydrogenase [NAD(P)(+)] (EC 1.1.1.282); quinate/shikimate dehydrogenase (NAD(+)) (EC 1.1.1.24). Genes: aroE (SAMN02745176_02335, A0A1M6GDZ6)
  shikimate + NADP(+) = 3-dehydroshikimate + NADPH + H(+) [RHEA:17737]
  shikimate + NAD(+) = 3-dehydroshikimate + NADH + H(+) [RHEA:17741]
  L-quinate + NAD(+) = 3-dehydroquinate + NADH + H(+) [RHEA:22364]
Step 5 of 7: shikimate kinase (EC 2.7.1.71). Genes: aroK (SAMN02745176_01810, A0A1M6F445)
  shikimate + ATP = 3-phosphoshikimate + ADP + H(+) [RHEA:13121]
Step 6 of 7: 3-phosphoshikimate 1-carboxyvinyltransferase (EC 2.5.1.19). Genes: aroA (SAMN02745176_01239, A0A1M6DR28)
  3-phosphoshikimate + phosphoenolpyruvate = 5-O-(1-carboxyvinyl)-3-phosphoshikimate + phosphate [RHEA:21256]
Step 7 of 7: chorismate synthase (EC 4.2.3.5). Genes: aroC (SAMN02745176_01238, A0A1M6DRF6)
  5-O-(1-carboxyvinyl)-3-phosphoshikimate = chorismate + phosphate [RHEA:21020]
